# FANCF
Organism: Homo sapiens
Evidence: text mining, prediction, high-throughput screens or automatic expansion of pathway diagrams; not curated as such by hand
Identifier: Q9NPI8
Protein name: Fanconi anemia group F protein

Text-mined or predicted regulation:
1. IRF8 (Interferon regulatory factor 8) induces transcription of FANCF [ExTRI, GEREDB; PMID 19801548]
2. Transcription factors without a cited paper, each regulates transcription of FANCF: CEBPA, E2F4, HNF4A, RUNX1 [PAZAR, DoRothEA confidence D]; CTCF [ARACNe-GTEx, PAZAR, DoRothEA confidence D]; FOS, NFYA, NFYB, PBX3, SP1 [ENCODE-proximal]; ZNF274 [ReMap, DoRothEA confidence D]